A KEGG organism pathway
Organism: Balaenoptera musculus (blue whale) (Eukaryotes > Animals > Mammals > Artiodactyla)
The steps and any description are KEGG's general ones. This genome's genes are matched to them by orthology.

Interactions and regulation (reference wiring, genes placed by orthology):
- CLTA/CLTB/CLTC binds AP2A1 group (AP2A1, AP2A2, AP2B1, AP2M1, AP2S1, 118900535 [AP2S1]).
- RAB3A binds RIMS1.
- STXBP1 binds STX1A group (STX1A, STX2, STX1B, STX3).
- STX1A group binds SNAP25.
- VAMP2 binds STX1A group.
- Calcium cation binds SYT1.
- STX1A group binds VAMP2.

Genes:
- DNM1 (118896470): dynamin-1 isoform X1 [K01528; EC 3.6.5.5]
- DNM3 (118898992): dynamin-3 isoform X1 [K01528; EC 3.6.5.5]
- ATP6V1H (118883727): V-type H+-transporting ATPase subunit H [K02144]
- ATP6V1A (118894824): V-type proton ATPase catalytic subunit A [K02145; EC 7.1.2.2]
- ATP6V0D2 (118883236): V-type H+-transporting ATPase subunit d [K02146]
- ATP6V0D1 (118885538): V-type H+-transporting ATPase subunit d [K02146]
- 118880812: V-type proton ATPase subunit B, brain isoform-like [K02147]
- 118896969: V-type proton ATPase subunit B, brain isoform [K02147]
- 118897528: V-type proton ATPase subunit B, brain isoform-like [K02147]
- ATP6V1B1 (118906026): V-type proton ATPase subunit B, kidney isoform [K02147]
- ATP6V1C1 (118883606): V-type H+-transporting ATPase subunit C [K02148]
- ATP6V1C2 (118905952): V-type H+-transporting ATPase subunit C [K02148]
- ATP6V1D (118889788): V-type H+-transporting ATPase subunit D [K02149]
- 118898094: V-type H+-transporting ATPase subunit D [K02149]
- ATP6V1E1 (118901721): V-type H+-transporting ATPase subunit E [K02150]
- ATP6V1E2 (118905711): V-type H+-transporting ATPase subunit E [K02150]
- ATP6V1F (118900776): V-type H+-transporting ATPase subunit F [K02151]
- ATP6V1G3 (118881590): V-type H+-transporting ATPase subunit G [K02152]
- 118889142: V-type H+-transporting ATPase subunit G [K02152]
- ATP6V1G1 (118896663): V-type H+-transporting ATPase subunit G [K02152]
- ATP6V1G2 (118904318): V-type H+-transporting ATPase subunit G [K02152]
- ATP6V0E1 (118893355): V-type proton ATPase subunit e 1 [K02153]
- ATP6V0E2 (118901291): V-type proton ATPase subunit e 2 [K02153]
- ATP6V0A1 (118886937): V-type proton ATPase 116 kDa subunit a1 isoform X1 [K02154]
- TCIRG1 (118900199): V-type proton ATPase 116 kDa subunit a3 [K02154]
- ATP6V0A4 (118901229): V-type proton ATPase 116 kDa subunit a isoform X1 [K02154]
- ATP6V0A2 (118906865): V-type proton ATPase 116 kDa subunit a2 [K02154]
- ATP6V0C (118881186): V-type H+-transporting ATPase 16kDa proteolipid subunit [K02155]
- 118900859: V-type H+-transporting ATPase 21kDa proteolipid subunit [K03661]
- ATP6V0B (118906940): V-type H+-transporting ATPase 21kDa proteolipid subunit [K03661]
- CACNA1A (118892680): voltage-dependent P/Q-type calcium channel subunit alpha-1A isoform X1 [K04344]
- STX1A (118881268): syntaxin 1A [K04560]
- CLTA (118896501): clathrin light chain A isoform X1 [K04644]
- CLTB (118892204): clathrin light chain B [K04645]
- CLTC (118886101): clathrin heavy chain 1 isoform X1 [K04646]
- CACNA1B (118897088): voltage-dependent N-type calcium channel subunit alpha-1B isoform X1 [K04849]
- SLC6A1 (118904133): sodium- and chloride-dependent GABA transporter 1 isoform X1 [K05034]
- SLC6A2 (118885342): solute carrier family 6 (neurotransmitter transporter, noradrenalin) member 2 [K05035]
- SLC6A3 (118892910): solute carrier family 6 (neurotransmitter transporter, dopamine) member 3 [K05036]
- SLC6A4 (118887129): solute carrier family 6 (neurotransmitter transporter, serotonin) member 4 [K05037]
- SLC6A5 (118899549): solute carrier family 6 (neurotransmitter transporter, glycine) member 5/9 [K05038]
- SLC6A9 (118905944): solute carrier family 6 (neurotransmitter transporter, glycine) member 5/9 [K05038]
- SLC6A11 (118903734): sodium- and chloride-dependent GABA transporter 3 [K05044]
- SLC6A12 (118902064): LOW QUALITY PROTEIN: sodium- and chloride-dependent betaine transporter [K05045]
- SLC6A13 (118902062): sodium- and chloride-dependent GABA transporter 2 isoform X1 [K05046]
- SLC1A1 (118897139): solute carrier family 1 (neuronal/epithelial high affinity glutamate transporter), member 1 [K05612]
- SLC1A2 (118899436): solute carrier family 1 (glial high affinity glutamate transporter), member 2 [K05613]
- SLC1A3 (118893319): excitatory amino acid transporter 1 [K05614]
- SLC1A6 (118893200): solute carrier family 1 (high affinity glutamate/aspartate transporter), member 6 [K05617]
- SLC1A7 (118883506): solute carrier family 1 (glutamate transporter), member 7 [K05618]
- NSF (118886731): vesicle-fusing ATPase isoform X1 [K06027; EC 3.6.4.6]
- RAB3A (118893342): ras-related protein Rab-3A [K07882]
- SLC18A2 (118882464): MFS transporter, DHA1 family, solute carrier family 18 (vesicular amine transporter), member A1/2 [K08155]
- SLC18A1 (118897211): MFS transporter, DHA1 family, solute carrier family 18 (vesicular amine transporter), member A1/2 [K08155]
- STX2 (118880103): syntaxin-2 isoform X1 [K08486]
- STX1B (118881455): syntaxin-1B [K08486]
- STX3 (118899292): syntaxin-3 isoform X1 [K08486]
- AP2A1 (118885273): AP-2 complex subunit alpha-1 isoform X1 [K11824]
- AP2A2 (118899127): AP-2 complex subunit alpha-2 isoform X1 [K11824]
- AP2B1 (118886305): AP-2 complex subunit beta-1 [K11825]
- AP2M1 (118894702): AP-2 complex subunit mu-1 [K11826]
- AP2S1 (118885731): AP-2 complex subunit sigma-1 [K11827]
- 118900535: AP-2 complex subunit sigma-1 [K11827]
- SLC17A7 (118884522): MFS transporter, ACS family, solute carrier family 17 (sodium-dependent inorganic phosphate cotransporter), member 6/7/8 [K12302]
- SLC17A6 (118900278): MFS transporter, ACS family, solute carrier family 17 (sodium-dependent inorganic phosphate cotransporter), member 6/7/8 [K12302]
- SLC17A8 (118902384): MFS transporter, ACS family, solute carrier family 17 (sodium-dependent inorganic phosphate cotransporter), member 6/7/8 [K12302]
- VAMP2 (118887285): vesicle-associated membrane protein 2 [K13504]
- SLC18A3 (118883115): MFS transporter, DHA1 family, solute carrier family 18 (vesicular acetylcholine transporter), member A3 [K14636]
- SLC32A1 (118881370): vesicular inhibitory amino acid transporter [K15015]
- SYT1 (118902535): synaptotagmin-1 [K15290]
- RIMS1 (118905155): regulating synaptic membrane exocytosis protein 1 [K15291]
- STXBP1 (118896529): syntaxin-binding protein 1 isoform X1 [K15292]
- UNC13C (118891031): protein unc-13 A/B/C [K15293]
- UNC13A (118893349): protein unc-13 A/B/C [K15293]
- 118896386: protein unc-13 A/B/C [K15293]
- 118896836: protein unc-13 A/B/C [K15293]
- CPLX2 (118893617): complexin-1/2 [K15294]
- CPLX1 (118895682): complexin-1/2 [K15294]
- CPLX4 (118880131): complexin-3/4 [K15295]
- CPLX3 (118890738): complexin-3/4 [K15295]
- NAPA (118885061): alpha-soluble NSF attachment protein [K15296]
- SNAP25 (118881344): synaptosomal-associated protein 25 [K18211]
- DNM2 (118891881): dynamin-2 isoform X1 [K23484; EC 3.6.5.5]

The pathway described above: Synaptic vesicle cycle - Balaenoptera musculus (blue whale)
KEGG pathway bmus04721
Class: Organismal Systems > Nervous system

Communication between neurons is mediated by the release of neurotransmitter from synaptic vesicles (SVs). At the nerve terminal, SVs cycle through repetitive episodes of exocytosis and endocytosis. SVs are filled with neurotransmitters by active transport. The loaded SVs are then docked at a specialized region of the presynaptic plasma membrane known as the active zone, where they undergo a priming reaction. Upon arrival of an action potential, Ca2+ enters through voltage-gated channels and neurotransmitter is released by exocytosis, usually in less than a millisecond. After fusion, the vesicle is retrieved by endocytosis and reloaded for another round of exocytosis.
